LPS lipid A biosynthesis in Pajaroellobacter abortibovis

Class: Bacterial outer membrane biogenesis. Proteins placed by automatic annotation (unreviewed entries).

Member: UDP-N-acetylglucosamine diphosphorylase (EC 2.7.7.23); glucosamine-1-phosphate N-acetyltransferase (EC 2.3.1.157). Genes: glmU (BCY86_07230, A0A1L6MZK5)
  N-acetyl-alpha-D-glucosamine 1-phosphate + UTP + H(+) = UDP-N-acetyl-alpha-D-glucosamine + diphosphate [RHEA:13509]
  alpha-D-glucosamine 1-phosphate + acetyl-CoA = N-acetyl-alpha-D-glucosamine 1-phosphate + CoA + H(+) [RHEA:13725]
